Organism: Zea mays
Source: MapMan bin assignment (MapMan store resource 537)

Type-I-residues E3 ligase (1):
LOC100192707

Type-II-residues E3 ligase (1):
LOC109939984

MapMan bin: Protein homeostasis > ubiquitin-proteasome system > N-degron pathways > Arg/N-degron pathway > Arg/N-recognin activities
Identifier: 19.2.1.2.2
Parent bin: Protein homeostasis > ubiquitin-proteasome system > N-degron pathways > Arg/N-degron pathway
Child terms with annotated genes: Protein homeostasis > ubiquitin-proteasome system > N-degron pathways > Arg/N-degron pathway > Arg/N-recognin activities > type-I-residues E3 ubiquitin ligase (PRT6) (1); Protein homeostasis > ubiquitin-proteasome system > N-degron pathways > Arg/N-degron pathway > Arg/N-recognin activities > type-II-residues E3 ubiquitin ligase (PRT1) (1)
